RNA biosynthesis > RNA polymerase III-dependent transcription > TFIIIf transcription factor heterodimer > small subunit
Solanum lycopersicum, MapMan bin assignment (PLAZA 5.0)

Identifier: 15.4.6.1
Parent bin: RNA biosynthesis > RNA polymerase III-dependent transcription > TFIIIf transcription factor heterodimer

Genes assigned to this bin (2):
- LOC101252245 (uncharacterized LOC101252245)
- LOC101256904 (uncharacterized LOC101256904)
